Pathway: Protein export - Yoonia vestfoldensis
KEGG pathway lvs03060
Organism: Yoonia vestfoldensis (Prokaryotes > Bacteria > Alphaproteobacteria > Yoonia)
Projected from a reference pathway through KEGG orthologs, so not all of it need apply to this organism.
Class: Genetic Information Processing > Folding, sorting and degradation

Genes
* secY (LOKVESSMR4R_03065): preprotein translocase subunit SecY [K03076]
* LOKVESSMR4R_00221: preprotein translocase subunit SecE [K03073]
* LOKVESSMR4R_00915: preprotein translocase subunit SecG [K03075]
* secD (LOKVESSMR4R_01751): preprotein translocase subunit SecD [K03072]
* secD (LOKVESSMR4R_01750): preprotein translocase subunit SecD [K03074]
* yajC (LOKVESSMR4R_01752): preprotein translocase subunit YajC [K03210]
* yidC (LOKVESSMR4R_03045): membrane protein insertase YidC [K03217]
* secA (LOKVESSMR4R_03526): preprotein translocase subunit SecA [K03070; EC 7.4.2.8]
* secB (LOKVESSMR4R_03581): protein-export protein SecB [K03071]
* ffh (LOKVESSMR4R_02712): signal recognition particle protein [K03106; EC 3.6.5.4]
* LOKVESSMR4R_00737: bacteria_small_SRP [K01983]
* ftsY (LOKVESSMR4R_02040): signal recognition particle receptor FtsY [K03110]
* LOKVESSMR4R_01137: twin arginine translocase protein
* tatB (LOKVESSMR4R_01138): Sec-independent protein translocase protein TatB [K03117]
* tatC (LOKVESSMR4R_01139): Sec-independent protein translocase protein TatC [K03118]
* lepB (LOKVESSMR4R_00194): signal peptidase I [K03100; EC 3.4.21.89]
* lspA (LOKVESSMR4R_03801): lipoprotein signal peptidase [K03101; EC 3.4.23.36]
